Organism: Daucus carota
Source: MapMan bin assignment (PLAZA 5.0)

Subunit alpha (1):
DCAR_003909

Subunit beta (2):
DCAR_012451, DCAR_015040

MapMan bin: Protein modification > lipidation > Cys-linked prenylation > type-I protein prenyltransferase heterodimer
Identifier: 18.3.2.1
Parent bin: Protein modification > lipidation > Cys-linked prenylation
Child terms with annotated genes: Protein modification > lipidation > Cys-linked prenylation > type-I protein prenyltransferase heterodimer > subunit alpha (1); Protein modification > lipidation > Cys-linked prenylation > type-I protein prenyltransferase heterodimer > subunit beta (2)
